Menaquinone biosynthesis in Filibacter tadaridae

Class: Quinol/quinone metabolism. Proteins placed by automatic annotation (unreviewed entries).

Sub-pathway: menaquinol from 1,4-dihydroxy-2-naphthoate
Step 1 of 2: 1,4-dihydroxy-2-naphthoate polyprenyltransferase (EC 2.5.1.74). Genes: menA (FILTAD_01253, A0A3P5XAQ3)
  an all-trans-polyprenyl diphosphate + 1,4-dihydroxy-2-naphthoate + H(+) = a 2-demethylmenaquinol + CO2 + diphosphate [RHEA:26478]
Step 2 of 2: demethylmenaquinone methyltransferase (EC 2.1.1.163). Genes: ubiE (FILTAD_02024, A0A3P5XEG7)
  a 2-demethylmenaquinol + S-adenosyl-L-methionine = a menaquinol + S-adenosyl-L-homocysteine + H(+) [RHEA:42640]

Not placed at a step:
Member: o-succinylbenzoate--CoA ligase (EC 6.2.1.26). Genes: menE (FILTAD_01248, A0A3P5WVV1)
  2-succinylbenzoate + ATP + CoA = 2-succinylbenzoyl-CoA + AMP + diphosphate [RHEA:17009]
Member: 2-succinyl-5-enolpyruvyl-6-hydroxy-3-cyclohexene-1-carboxylic-acid synthase (EC 2.2.1.9). Genes: menD (FILTAD_01251, A0A3P5WUV6)
  isochorismate + 2-oxoglutarate + H(+) = 5-enolpyruvoyl-6-hydroxy-2-succinyl-cyclohex-3-ene-1-carboxylate + CO2 [RHEA:25593]
Member: 2-succinyl-6-hydroxy-2,4-cyclohexadiene-1-carboxylate synthase (EC 4.2.99.20). Genes: menH (FILTAD_01250, A0A3P5XDD8)
  5-enolpyruvoyl-6-hydroxy-2-succinyl-cyclohex-3-ene-1-carboxylate = (1R,6R)-6-hydroxy-2-succinyl-cyclohexa-2,4-diene-1-carboxylate + pyruvate [RHEA:25597]
Member: 1,4-dihydroxy-2-naphthoyl-CoA synthase (EC 4.1.3.36). Genes: menB (FILTAD_01249, A0A3P5WQ30)
  2-succinylbenzoyl-CoA + H(+) = 1,4-dihydroxy-2-naphthoyl-CoA + H2O [RHEA:26562]
Other members. Genes: menC (FILTAD_01247, A0A3P5X2S3)
